A KEGG organism pathway
Organism: Desulfuromonas soudanensis (Prokaryotes > Bacteria > Thermodesulfobacteriota > Desulfuromonas)
Genes are placed on KEGG's reference pathway by orthology. The organism may not use every step.

## Reaction sequence 1
1. D-Glucose 1-phosphate => dTDP-glucose. dTTP + D-Glucose 1-phosphate <=> Diphosphate + dTDP-glucose (R02328, EC 2.7.7.24). Catalysed by glucose-1-phosphate thymidylyltransferase: rmlA (DSOUD_1688), DSOUD_3541.
2. dTDP-glucose => dTDP-4-oxo-6-deoxy-D-glucose. dTDP-glucose <=> dTDP-4-oxo-6-deoxy-D-glucose + H2O (R06513, EC 4.2.1.46). Catalysed by dTDP-glucose 4,6-dehydratase: rmlB (DSOUD_1686).
3. dTDP-4-oxo-6-deoxy-D-glucose <=> dTDP-4-dehydro-beta-L-rhamnose (R06514, EC 5.1.3.13). Catalysed by dTDP-4-dehydrorhamnose 3,5-epimerase: DSOUD_1689.
4. dTDP-4-dehydro-beta-L-rhamnose => dTDP-L-rhamnose. dTDP-L-rhamnose + NADP+ <=> dTDP-4-dehydro-beta-L-rhamnose + NADPH + H+ (R02777, EC 1.1.1.133). Catalysed by dTDP-4-dehydrorhamnose reductase: rmlD (DSOUD_1687).

## Compounds on the reference map, across all species
D-Glucose 1-phosphate; dTDP-4-dehydro-beta-L-rhamnose; dTDP-glucose; dTDP-6-deoxy-beta-L-talose; dTDP-L-rhamnose; dTDP-4-amino-4,6-dideoxy-D-glucose; dTDP-D-glucuronate; dTDP-3,4-dioxo-2,6-dideoxy-D-glucose; dTDP-D-fucose; dTDP-4-dimethylamino-4,6-dideoxy-5-C-methyl-D-allose; dTDP-4-oxo-5-C-methyl-L-rhamnose; dTDP-4-amino-4,6-dideoxy-5-C-methyl-D-allose; dTDP-4-oxo-6-deoxy-D-glucose; dTDP-3-oxo-6-deoxy-D-glucose; dTDP-3-oxo-4,6-dideoxy-D-glucose; dTDP-3-amino-3,4,6-trideoxy-D-glucose; dTDP-D-desosamine; dTDP-6-deoxy-D-allose; dTDP-3-methyl-4-oxo-2,6-dideoxy-L-allose; dTDP-L-mycarose; Maltol; dTDP-L-megosamine; dTDP-L-olivose; dTDP-L-oleandrose; dTDP-4-oxo-2,6-dideoxy-D-glucose; dTDP-3-amino-3,6-dideoxy-D-glucose; dTDP-4-oxo-6-deoxy-D-allose; dTDP-4-oxo-2,6-dideoxy-L-mannose; dTDP-4-oxo-2,6-dideoxy-D-allose; dTDP-D-mycaminose; dTDP-3-amino-2,3,6-trideoxy-4-keto-D-glucose; dTDP-5-dimethyl-L-lyxose; dTDP-3-oxo-2,6-dideoxy-D-glucose; dTDP-2,6-dideoxy-D-kanosamine; dTDP-D-angolosamine; dTDP-4-oxo-2,3,6-trideoxy-D-glucose; dTDP-4-amino-2,3,4,6-tetradeoxy-D-glucose; dTDP-D-forosamine; dTDP-3-methyl-4-oxo-2,6-dideoxy-D-glucose; dTDP-3-amino-3,6-dideoxy-alpha-D-galactopyranose; dTDP-3-dimethylamino-3,6-dideoxy-alpha-D-galactopyranose; dTDP-3-dehydro-6-deoxy-alpha-D-galactopyranose; dTDP-3-acetamido-3,6-dideoxy-alpha-D-galactopyranose; dTDP-alpha-D-fucofuranose; dTDP-3-O-methyl-4-oxo-2,6-dideoxy-L-mannose; dTDP-3-N,N-dimethylamino-2,3,6-trideoxy-4-keto-D-glucose; dTDP-3-N,N-dimethylamino-4-oxo-2,3,6-trideoxy-L-allose; dTDP-4-hydroxyamino-4,6-dideoxy-alpha-D-glucose; dTDP-4-deoxy-4-thio-alpha-D-digitoxose; dTDP-3-O-methyl-beta-L-rhamnose; dTDP-4-oxo-alpha-D-xylose; dTDP-4-oxo-2-deoxy-alpha-D-pentos-2-ene; dTDP-4-oxo-2-deoxy-beta-L-xylose; dTDP-4-amino-2,4-dideoxy-beta-L-xylose; dTDP-4-methylamino-2,4-dideoxy-beta-L-xylose; dTDP-4-ethylamino-3-O-methyl-2,4-dideoxy-L-threo-pentopyranose; dTDP-3-methyl-4-oxo-alpha-D-ribopyranose; dTDP-madurosamine

This pathway is Polyketide sugar unit biosynthesis - Desulfuromonas soudanensis.
KEGG pathway des00523
Class: Metabolism > Metabolism of terpenoids and polyketides

## Modules complete in this genome
dTDP-L-Rha biosynthesis, Glc-1P => dTDP-L-Rha (M00793)

## Related pathways
Novobiocin biosynthesis; Amino sugar and nucleotide sugar metabolism; Streptomycin biosynthesis
